# SEC14L2
Organism: Homo sapiens

Predicted complexes listed under this subunit:
1. SEC14L2, SEC14L3 [hu.MAP3]
2. SEC14L2, SPANXN2 [hu.MAP3]
3. SEC14L2, SPANXN2, SEC14L3 [hu.MAP3]